Pathway: Graft-versus-host disease - Moschus berezovskii (Chinese forest musk deer)
KEGG pathway mbez05332
Organism: Moschus berezovskii (Chinese forest musk deer) (Eukaryotes > Animals > Mammals > Artiodactyla)
Derived from the reference map by orthology, which does not show that the pathway is active here.
Class: Human Diseases > Immune disease

Interactions and regulation (reference wiring, genes placed by orthology)
  Key: -> activation, -| inhibition, => induced expression, =| repressed expression, --- binding, -+- dissociation, ..> indirect effect, -/- lost interaction, ... state change.
  FASLG -> FAS
  CD80/CD86 -> CD28
  129543112 [MHC1] group (129543112 [MHC1], 129543113 [MHC1], 129543114 [MHC1], 129543175 [MHC1], 129543498 [MHC1], 129558890 [MHC1]) -/- 129545983 [KIR3DL] group (129545983 [KIR3DL], 129536341 [KLRC1], 129537268 [KLRC1], 129536671 [KLRD1], 129536880 [KLRD1])

Genes
  129550080: mast cell protease 3-like [K01353; EC 3.4.21.79]
  129550130: mast cell protease 3-like [K01353; EC 3.4.21.79]
  129550131: mast cell protease 1A-like [K01353; EC 3.4.21.79]
  129550478: granzyme B-like [K01353; EC 3.4.21.79]
  129550480: mast cell protease 1A-like [K01353; EC 3.4.21.79]
  TNF (129543262): tumor necrosis factor isoform X1 [K03156]
  IL1A (129539790): interleukin-1 alpha [K04383]
  FASLG (129551094): tumor necrosis factor ligand superfamily member 6 [K04389]
  FAS (129555563): tumor necrosis factor receptor superfamily member 6 [K04390]
  IL1B (129539906): interleukin-1 beta [K04519]
  IFNG (129536468): interferon gamma [K04687]
  CD80 (129560376): T-lymphocyte activation antigen CD80 isoform X1 [K05412]
  CD86 (129534977): T-lymphocyte activation antigen CD86 isoform X1 [K05413]
  IL2 (129542297): interleukin-2 [K05429]
  CD28 (129537909): T-cell-specific surface glycoprotein CD28 [K06470]
  129536671: natural killer cells antigen CD94-like [K06516]
  129536880: natural killer cells antigen CD94-like [K06516]
  129536341: NKG2-A\/NKG2-B type II integral membrane protein-like [K06541]
  129537268: NKG2-A\/NKG2-B type II integral membrane protein-like [K06541]
  129543112: BOLA class I histocompatibility antigen, alpha chain BL3-7-like isoform X1 [K06751]
  129543113: BOLA class I histocompatibility antigen, alpha chain BL3-7 isoform X1 [K06751]
  129543114: BOLA class I histocompatibility antigen, alpha chain BL3-7-like isoform X1 [K06751]
  129543175: BOLA class I histocompatibility antigen, alpha chain BL3-7-like isoform X1 [K06751]
  129543498: BOLA class I histocompatibility antigen, alpha chain BL3-7-like [K06751]
  129558890: LOW QUALITY PROTEIN: H-2 class I histocompatibility antigen, Q10 alpha chain-like [K06751]
  129543058: DLA class II histocompatibility antigen, DR-1 beta chain-like [K06752]
  129543060: HLA class II histocompatibility antigen, DR alpha chain [K06752]
  129543211: rano class II histocompatibility antigen, A beta chain-like [K06752]
  129543214: HLA class II histocompatibility antigen, DM alpha chain isoform X1 [K06752]
  129543215: SLA class II histocompatibility antigen, DQ haplotype D alpha chain-like [K06752]
  129543218: HLA class II histocompatibility antigen, DQ alpha 2 chain-like isoform X1 [K06752]
  129543236: HLA class II histocompatibility antigen, DM beta chain isoform X1 [K06752]
  129543392: SLA class II histocompatibility antigen, DQ haplotype D alpha chain-like [K06752]
  129543470: HLA class II histocompatibility antigen, DO alpha chain-like [K06752]
  129543574: SLA class II histocompatibility antigen, DQ haplotype D alpha chain-like [K06752]
  129543605: boLa class II histocompatibility antigen, DQB*0101 beta chain-like [K06752]
  129543630: boLa class II histocompatibility antigen, DQB*0101 beta chain [K06752]
  129543645: DLA class II histocompatibility antigen, DR-1 beta chain-like isoform X1 [K06752]
  129543651: HLA class II histocompatibility antigen, DO beta chain [K06752]
  129543663: boLa class II histocompatibility antigen, DQB*0101 beta chain-like [K06752]
  129547512: SLA class II histocompatibility antigen, DQ haplotype D alpha chain-like [K06752]
  129547513: boLa class II histocompatibility antigen, DQB*0101 beta chain-like [K06752]
  129547514: SLA class II histocompatibility antigen, DQ haplotype D alpha chain-like [K06752]
  129557775: boLa class II histocompatibility antigen, DQB*0101 beta chain-like [K06752]
  PRF1 (129555080): perforin-1 [K07818]
  129545983: LOW QUALITY PROTEIN: killer cell immunoglobulin-like receptor 3DL1 [K07980]
